Pentose and glucuronate interconversions in Prevotella heparinolytica
Subsystem of 28113.3 (emmamglass/ProbioticsAndWomensHealth), a genome-scale metabolic model of Prevotella heparinolytica. It holds 14 reactions and 16 genes.
The model file names no subsystems; reactions are grouped by the subsystem or pathway that their identifiers have in BiGG, VMH, KEGG or MetaCyc, so a group may be only a fragment of its pathway.
Identifiers like bhf:C3V43_03100 are KEGG genes, often of other species, which seem to stand in for this genome's matching genes.

- alpha-D-Xylose <-> D-Lyxulose in the cytosol. D-xylose aldose-ketose-isomerase (EC 5.3.1.5), encoded by bhf:C3V43_03100.
- ATP + D-Lyxulose <-> ADP + H+ + D-Xylulose5-phosphate in the cytosol. Xylulokinase (EC 2.7.1.17), encoded by bhf:C3V43_03095.
- L-ribulose-5-phosphate <-> D-Xylulose5-phosphate in the cytosol. L-ribulose-5-phosphate 4-epimerase (EC 5.1.3.4), encoded by myr:MYRA21_3191 or bhf:C3V43_04845.
- D-Altronate -> H2O + 2-keto-3-deoxygluconate in the cytosol. D-Altronate Hydro-Lyase (2-Dehydro-3-Deoxy-D-Gluconate-Forming) (EC 4.2.1.7), encoded by bhf:C3V43_02605.
- 2-keto-3-deoxygluconate + NAD <-> 2,5-Diketo-3-deoxy-D-gluconate + NADH + H+ in the cytosol. 2-Dehydro-3-deoxy-D-gluconate:NAD+ 5-oxidoreductase (EC 1.1.1.125, 1.1.1.127), encoded by saga:M5M_08075 or psac:PSM36_3419.
- 5-Dehydro-4-deoxy-D-glucuronate <-> 2,5-Diketo-3-deoxy-D-gluconate in the cytosol. 5-Dehydro-4-deoxy-D-glucuronate ketol-isomerase (EC 5.3.1.17), encoded by bhf:C3V43_00570 or bhf:C3V43_08265.
- galacturonate <-> D-Tagaturonate in the cytosol. D-Galacturonate aldose-ketose-isomerase (EC 5.3.1.12), encoded by bhf:C3V43_03465.
- NAD + D-Altronate <-> NADH + H+ + D-Tagaturonate in the cytosol. D-Altronate:NAD+ 3-oxidoreductase (EC 1.1.1.58), encoded by bhf:C3V43_03475.
- alpha-L-Arabinose <-> L-Ribulose in the cytosol. L-Arabinose aldose-ketose-isomerase (EC 5.3.1.4), encoded by ibu:IB211_03163c or bhf:C3V43_04850.
- ATP + L-Ribulose <-> L-ribulose-5-phosphate + ADP + H+ in the cytosol. ATP:L-ribulose 5-phosphotransferase (EC 2.7.1.16), encoded by lpl:lp_3556.
- D-Mannonate -> H2O + 2-keto-3-deoxygluconate in the cytosol. D-mannonate hydro-lyase (EC 4.2.1.8), encoded by bhf:C3V43_00260.
- Glucuronide + H2O <-> Alcohol + beta-D-Glucuronic acid in the cytosol. beta-D-glucuronoside glucuronosohydrolase (EC 3.2.1.31), encoded by bhf:C3V43_13865.
- beta-D-Glucuronic acid <-> D-Fructuronate in the cytosol. D-glucuronate aldose-ketose-isomerase (EC 5.3.1.12), encoded by bhf:C3V43_03465.
- alpha-D-Ribulose + ATP <-> ADP + H+ + D-Ribulose5-phosphate in the cytosol. ATP:D-ribulose 5-phosphotransferase (EC 2.7.1.16), encoded by lpl:lp_3556.